Glutathione metabolism - Gracilibacillus salitolerans
KEGG pathway grc00480
Organism: Gracilibacillus salitolerans (Prokaryotes > Bacteria > Bacilli > Gracilibacillus)
Derived from the reference map by orthology, which does not show that the pathway is active here.
Class: Metabolism > Metabolism of other amino acids

Reactions:
  5-Oxoproline => L-Glutamate. ATP + 5-Oxoproline + 2 H2O <=> ADP + Orthophosphate + L-Glutamate (R00251, EC 3.5.2.9). Catalysed by 5-oxoprolinase (ATP-hydrolysing) subunit A: pxpA (GI584_08320).
  Glutathione => Glutathione disulfide. Hydrogen peroxide + 2 Glutathione <=> Glutathione disulfide + 2 H2O (R00274, EC 1.11.1.9). Catalysed by glutathione peroxidase: GI584_03040.
  Glutathione => Cys-Gly + L-Glutamate. Glutathione + H2O <=> Cys-Gly + L-Glutamate (R00494, EC 3.4.19.13). Catalysed by gamma-glutamyltranspeptidase / glutathione hydrolase: ggt (GI584_00265).
  Cys-Gly => Glycine + L-Cysteine. Cys-Gly + H2O <=> L-Cysteine + Glycine (R00899, EC 3.4.11.1). Catalysed by leucyl aminopeptidase: GI584_22305.
  Glutathione + L-Amino acid => (5-L-Glutamyl)-L-amino acid + Cys-Gly. Glutathione + L-Amino acid <=> Cys-Gly + (5-L-Glutamyl)-L-amino acid (R01262, EC 2.3.2.2). Catalysed by gamma-glutamyltranspeptidase / glutathione hydrolase: ggt.
  R-S-Glutathione => R-S-Cysteinylglycine + L-Glutamate. R-S-Glutathione + H2O <=> R-S-Cysteinylglycine + L-Glutamate (R03916, EC 2.3.2.2). Catalysed by gamma-glutamyltranspeptidase / glutathione hydrolase: ggt.
  R-S-Cysteinylglycine => S-Substituted L-cysteine + Glycine. R-S-Cysteinylglycine + H2O <=> S-Substituted L-cysteine + Glycine (R04951, EC 3.4.11.1). Catalysed by leucyl aminopeptidase: GI584_22305.
  NADP+ => NADPH. Isocitrate + NADP+ <=> 2-Oxoglutarate + CO2 + NADPH + H+ (R00267, EC 1.1.1.42). Catalysed by isocitrate dehydrogenase: GI584_15095.
  NADP+ => NADPH. 6-Phospho-D-gluconate + NADP+ <=> D-Ribulose 5-phosphate + CO2 + NADPH + H+ (R01528, EC 1.1.1.44). Catalysed by 6-phosphogluconate dehydrogenase: gndA (GI584_04670), gnd (GI584_03535).
  NADP+ => NADPH. beta-D-Glucose 6-phosphate + NADP+ <=> D-Glucono-1,5-lactone 6-phosphate + NADPH + H+ (R02736, EC 1.1.1.363, 1.1.1.49). Catalysed by glucose-6-phosphate 1-dehydrogenase: GI584_04690.
  Putrescine => Spermidine. S-Adenosylmethioninamine + Putrescine <=> 5'-Methylthioadenosine + Spermidine (R01920, EC 2.5.1.16). Catalysed by spermidine synthase: speE (GI584_21075), GI584_15180.
  Cadaverine => Aminopropylcadaverine. S-Adenosylmethioninamine + Cadaverine <=> 5'-Methylthioadenosine + Aminopropylcadaverine (R08359, EC 2.5.1.16). Catalysed by spermidine synthase: speE, GI584_15180.
